MapMan bin: Cell division > DNA replication > telomere replication > telomerase ribonucleoprotein complex
Species: Marchantia polymorpha
Database: MapMan bin assignment (MapMan store resource 538)
Identifier: 13.1.5.1
Parent bin: Cell division > DNA replication > telomere replication
Child terms with annotated genes: Cell division > DNA replication > telomere replication > telomerase ribonucleoprotein complex > reverse transcriptase protein component TERT (1); Cell division > DNA replication > telomere replication > telomerase ribonucleoprotein complex > associated component POT (1); Cell division > DNA replication > telomere replication > telomerase ribonucleoprotein complex > associated TERT:POT-interacting component ARM (1)

Cell division > DNA replication > telomere replication > telomerase ribonucleoprotein complex > reverse transcriptase protein component TERT (1):
mapoly0009s0015

Cell division > DNA replication > telomere replication > telomerase ribonucleoprotein complex > associated component POT (1):
- mapoly0002s0230

Cell division > DNA replication > telomere replication > telomerase ribonucleoprotein complex > associated TERT:POT-interacting component ARM (1):
- mapoly0088s0010
